Organism: Synchytrium microbalum. Proteins placed by automatic annotation (unreviewed entries).

Sub-pathway: (R)-mevalonate from acetyl-CoA
Step 3 of 3: hydroxymethylglutaryl-CoA reductase (NADPH) (EC 1.1.1.34). Genes: SmJEL517_g02968 (A0A507C4D2)
  (R)-mevalonate + 2 NADP(+) + CoA = (3S)-3-hydroxy-3-methylglutaryl-CoA + 2 NADPH + 2 H(+) [RHEA:15989]

Pathway: (R)-mevalonate biosynthesis (metabolic intermediate biosynthesis) in Synchytrium microbalum.
